7-cyano-7-deazaguanine biosynthesis in Phaeocystidibacter marisrubri

Class: Purine metabolism. Proteins placed by automatic annotation (unreviewed entries).

Member: 6-carboxytetrahydropterin synthase (EC 4.1.2.50). Genes: F8C82_00740 (A0A6L3ZGJ7), F8C82_04915 (A0A6L3ZJF0)
  7,8-dihydroneopterin 3'-triphosphate + H2O = 6-carboxy-5,6,7,8-tetrahydropterin + triphosphate + acetaldehyde + 2 H(+) [RHEA:27966]
Member: 7-carboxy-7-deazaguanine synthase (EC 4.3.99.3). Genes: queE (F8C82_05460, A0A6L3ZIZ1)
  6-carboxy-5,6,7,8-tetrahydropterin + H(+) = 7-carboxy-7-carbaguanine + NH4(+) [RHEA:27974]
